Methionine biosynthesis II

Organism: Solanum lycopersicum
Source: Plant Reactome R-SLY-1119400; GO: L-methionine biosynthetic process (GO:0071265)

Inferred computationally, by protein orthology, from the curated rice pathway; names of forms and residue numbers follow that pathway's proteins.

Part of: Amino acid biosynthesis

Steps, following the curated links (steps without a link are placed after those that make their inputs):

Step 1: cystathionine beta-lyase
Reaction: H2O + CYSTA => L-homocysteine + NH3 + PYR
Compartment: plastid stroma
Enzyme or catalyst: Homologues of aminotransferase / tyrosine transaminase [cytosol]
Where:
  CYSTA = cystathionine
  PYR = pyruvate
  Homologues of aminotransferase / tyrosine transaminase = any of LOC101252470, LOC101249935, LOC101250231, LOC101264863, Solyc12g096240.2
Leads to: step 2, step 3

Step 2: 5-methyltetrahydropteroyltriglutamate--homocysteine S-methyltransferase
Reaction: LHCYS + 5-methyltetrahydropteroyltri-L-glutamate => L-Met + tetrahydropteroyltri-L-glutamate
Compartment: cytosol
Enzyme or catalyst: Homologues of 5-methyltetrahydropteroyltriglutamate--homocysteine methyltransferase (LOC_OS12G42876.1), 5-methyltetrahydropteroyltriglutamate-homocysteine S-methyltransferase activity (EC 2.1.1.14)
Where:
  LHCYS = L-homocysteine
  5-methyltetrahydropteroyltri-L-glutamate = 5-methyltetrahydropteroyltri-L-glutamic acid
  L-Met = L-methionine zwitterion
  tetrahydropteroyltri-L-glutamate = tetrahydropteroyltri-L-glutamic acid
  Homologues of 5-methyltetrahydropteroyltriglutamate--homocysteine methyltransferase (LOC_OS12G42876.1) = any of ER69, LOC101250617
Follows, from another pathway: Adenosylhomocysteinase (in S-adenosyl-L-methionine cycle)

Step 3: S-methyl-L-methionine+L-homocysteine->L-methionine
Reaction: LHCYS + SMM => L-Met
Compartment: cytosol
Enzyme or catalyst: Homologues of homocysteine S-methyltransferase protein (LOC_OS12G41390.1), S-adenosylmethionine-homocysteine S-methyltransferase activity (EC 2.1.1.10)
Where:
  SMM = S-methyl-L-methionine zwitterion
  Homologues of homocysteine S-methyltransferase protein (LOC_OS12G41390.1) = any of LOC101262954, LOC101251816
Follows, from another pathway: Methionine S-methyltransferase (in S-methylmethionine cycle)
Leads on, in another pathway, to: Methionine S-methyltransferase (in S-methylmethionine cycle)

Step 4: homoserine kinase
Reaction: homoserine + ATP => O-phospho-L-homoserine + ADP
Compartment: plastid stroma
Enzyme or catalyst: Solyc04g008760.2 [cytosol], homoserine kinase activity (EC 2.7.1.39)
Where:
  homoserine = L-homoserine
Follows, from another pathway: homoserine dehydrogenase (in Homoserine biosynthesis)
Leads on, in another pathway, to: threonine synthase (in Threonine biosynthesis from homoserine)

Step 5: homocysteine S-methyltransferase
Reaction: LHCYS + AdoMet => AdoHcy + L-Met
Compartment: cytosol
Enzyme or catalyst: Homologues of homocysteine S-methyltransferase protein (LOC_OS12G41390.1)
Where:
  AdoMet = S-adenosyl-L-methionine zwitterion
  AdoHcy = S-adenosyl-L-homocysteine zwitterion

Participating genes (10): ER69, LOC101249935, LOC101250231, LOC101250617, LOC101251816, LOC101252470, LOC101262954, LOC101264863, Solyc04g008760.2, Solyc12g096240.2